Protein pupylation in Catellatospora chokoriensis

Class: Protein modification. Proteins placed by automatic annotation (unreviewed entries).

Other members. Genes: pafA (Cch02nite_75600, A0A8J3JZT0)
